Propanoate degradation in Simiduia agarivorans SA1 = DSM 21679

Class: Organic acid metabolism. Proteins placed by automatic annotation (unreviewed entries).

Member: aconitate hydratase (EC 4.2.1.3); 2-methylisocitrate dehydratase (EC 4.2.1.99). Genes: M5M_00445 (K4KEH8)
  citrate = D-threo-isocitrate [RHEA:10336]
  (2S,3R)-3-hydroxybutane-1,2,3-tricarboxylate = 2-methyl-cis-aconitate + H2O [RHEA:17941]
